# O-Antigen nucleotide sugar biosynthesis - Burkholderia mallei NCTC 10247
KEGG pathway bmaz00541
Organism: Burkholderia mallei NCTC 10247 (Prokaryotes > Bacteria > Betaproteobacteria > Burkholderia)
Genes are placed on KEGG's reference pathway by orthology. The organism may not use every step.
Class: Metabolism > Glycan biosynthesis and metabolism

ADP-LDmanHep biosynthesis, sedoheptulose-7P => ADP-LDmanHep (module M00064, complete in this genome)
Step 1: Sedoheptulose 7-phosphate <=> D-glycero-beta-D-manno-Heptose 7-phosphate (R05645, EC 5.3.1.28). Catalysed by D-sedoheptulose 7-phosphate isomerase: gmhA (BM44_1068), BM44_190.
Step 2: D-glycero-beta-D-manno-Heptose 7-phosphate => D-glycero-beta-D-manno-Heptose 1,7-bisphosphate. ATP + D-glycero-beta-D-manno-Heptose 7-phosphate <=> ADP + D-glycero-beta-D-manno-Heptose 1,7-bisphosphate (R05646, EC 2.7.1.167). Catalysed by D-glycero-beta-D-manno-heptose-7-phosphate kinase: rfaE (BM44_2784).
Step 3: D-glycero-beta-D-manno-Heptose 1,7-bisphosphate => D-glycero-beta-D-manno-Heptose 1-phosphate. D-glycero-beta-D-manno-Heptose 1,7-bisphosphate + H2O <=> D-glycero-beta-D-manno-Heptose 1-phosphate + Orthophosphate (R05647, EC 3.1.3.82). Catalysed by D-glycero-D-manno-heptose 1,7-bisphosphate phosphatase: gmhB (BM44_1070), BM44_3763, BM44_863.
Step 4: D-glycero-beta-D-manno-Heptose 1-phosphate => ADP-D-glycero-beta-D-manno-heptose. ATP + D-glycero-beta-D-manno-Heptose 1-phosphate <=> Diphosphate + ADP-D-glycero-beta-D-manno-heptose (R05644, EC 2.7.7.70). Catalysed by D-glycero-beta-D-manno-heptose 1-phosphate adenylyltransferase: rfaE (BM44_162).
Step 5: ADP-D-glycero-beta-D-manno-heptose <=> ADP-L-glycero-beta-D-manno-heptose (R05176, EC 5.1.3.20). Catalysed by ADP-L-glycero-D-manno-heptose 6-epimerase: rfaD (BM44_2783).

CMP-KDO biosynthesis, ribulose-5P => CMP-KDO (module M00063, complete in this genome)
Step 1: D-Ribulose 5-phosphate <=> D-Arabinose 5-phosphate. D-Arabinose 5-phosphate <=> D-Ribulose 5-phosphate (R01530, EC 5.3.1.13). Catalysed by arabinose-5-phosphate isomerase: BM44_398.
Step 2: D-Arabinose 5-phosphate => 3-Deoxy-D-manno-octulosonate 8-phosphate. 3-Deoxy-D-manno-octulosonate 8-phosphate + Orthophosphate <=> Phosphoenolpyruvate + D-Arabinose 5-phosphate + H2O (R03254, EC 2.5.1.55). Catalysed by 2-dehydro-3-deoxyphosphooctonate aldolase (KDO 8-P synthase): kdsA (BM44_1680).
Step 3: 3-Deoxy-D-manno-octulosonate 8-phosphate => 3-Deoxy-D-manno-octulosonate. 3-Deoxy-D-manno-octulosonate 8-phosphate + H2O <=> 3-Deoxy-D-manno-octulosonate + Orthophosphate (R03350, EC 3.1.3.45). Catalysed by 3-deoxy-D-manno-octulosonate 8-phosphate phosphatase (KDO 8-P phosphatase): BM44_399.
Step 4: 3-Deoxy-D-manno-octulosonate => CMP-3-deoxy-D-manno-octulosonate. CTP + 3-Deoxy-D-manno-octulosonate <=> Diphosphate + CMP-3-deoxy-D-manno-octulosonate (R03351, EC 2.7.7.38). Catalysed by 3-deoxy-manno-octulosonate cytidylyltransferase (CMP-KDO synthetase): kdsB (BM44_1087).

dTDP-L-Rha biosynthesis, Glc-1P => dTDP-L-Rha (module M00793, complete in this genome)
Step 1: D-Glucose 1-phosphate => dTDP-glucose. dTTP + D-Glucose 1-phosphate <=> Diphosphate + dTDP-glucose (R02328, EC 2.7.7.24). Catalysed by glucose-1-phosphate thymidylyltransferase: rfbA (BM44_1351).
Step 2: dTDP-glucose => dTDP-4-oxo-6-deoxy-D-glucose. dTDP-glucose <=> dTDP-4-oxo-6-deoxy-D-glucose + H2O (R06513, EC 4.2.1.46). Catalysed by dTDP-glucose 4,6-dehydratase: rfbB (BM44_1350).
Step 3: dTDP-4-oxo-6-deoxy-D-glucose <=> dTDP-4-dehydro-beta-L-rhamnose (R06514, EC 5.1.3.13). Catalysed by dTDP-4-dehydrorhamnose 3,5-epimerase: rfbC (BM44_1352).
Step 4: dTDP-4-dehydro-beta-L-rhamnose => dTDP-L-rhamnose. dTDP-L-rhamnose + NADP+ <=> dTDP-4-dehydro-beta-L-rhamnose + NADPH + H+ (R02777, EC 1.1.1.133). Catalysed by dTDP-4-dehydrorhamnose reductase: rfbD (BM44_1353).

GDP-DDmanHep biosynthesis, sedoheptulose-7P => GDP-DDmanHep (module M01028, complete in this genome)
Step 1: Sedoheptulose 7-phosphate <=> D-glycero-alpha-D-manno-Heptose 7-phosphate (R09769, EC 5.3.1.28). Catalysed by D-sedoheptulose 7-phosphate isomerase: gmhA, BM44_190.
Step 2: D-glycero-alpha-D-manno-Heptose 7-phosphate => D-glycero-alpha-D-manno-Heptose 1,7-bisphosphate. D-glycero-alpha-D-manno-Heptose 7-phosphate + ATP <=> D-glycero-alpha-D-manno-Heptose 1,7-bisphosphate + ADP (R09770, EC 2.7.1.168). Catalysed by D-glycero-alpha-D-manno-heptose-7-phosphate kinase: BM44_1067.
Step 3: D-glycero-alpha-D-manno-Heptose 1,7-bisphosphate => D-glycero-alpha-D-manno-Heptose 1-phosphate. D-glycero-alpha-D-manno-Heptose 1,7-bisphosphate + H2O <=> D-glycero-alpha-D-manno-Heptose 1-phosphate + Orthophosphate (R09771, EC 3.1.3.83). Catalysed by D-glycero-D-manno-heptose 1,7-bisphosphate phosphatase: gmhB, BM44_3763, BM44_863.
Step 4: D-glycero-alpha-D-manno-Heptose 1-phosphate => GDP-D-glycero-alpha-D-manno-heptose. D-glycero-alpha-D-manno-Heptose 1-phosphate + GTP <=> GDP-D-glycero-alpha-D-manno-heptose + Diphosphate (R09772, EC 2.7.7.71). Catalysed by D-glycero-alpha-D-manno-heptose 1-phosphate guanylyltransferase: BM44_1069.

GDP-D-Rha biosynthesis, GDP-Man => GDP-D-Rha (module M01018, complete in this genome)
Step 1: GDP-mannose => GDP-4-dehydro-6-deoxy-D-mannose. GDP-mannose <=> GDP-4-dehydro-6-deoxy-D-mannose + H2O (R00888, EC 4.2.1.47). Catalysed by GDPmannose 4,6-dehydratase: gmd (BM44_3223).
Step 2: GDP-4-dehydro-6-deoxy-D-mannose => GDP-6-deoxy-D-mannose. GDP-6-deoxy-D-mannose + NAD+ <=> GDP-4-dehydro-6-deoxy-D-mannose + NADH + H+ (R03397, EC 1.1.1.281). Catalysed by GDP-4-dehydro-6-deoxy-D-mannose reductase: BM44_1066. Alternatively: GDP-6-deoxy-D-mannose + NADP+ <=> GDP-4-dehydro-6-deoxy-D-mannose + NADPH + H+ (R03399, EC 1.1.1.281). Catalysed by GDP-4-dehydro-6-deoxy-D-mannose reductase: BM44_1066.

GDP-6-deoxy-Tal biosynthesis, GDP-Man => GDP-6-deoxy-Tal (module M01019, complete in this genome)
Step 1: GDP-mannose => GDP-4-dehydro-6-deoxy-D-mannose. Reaction R00888 (gmd), as in step 1 of module M01018.
Step 2: GDP-4-dehydro-6-deoxy-D-mannose => GDP-6-deoxy-D-talose. GDP-6-deoxy-D-talose + NAD+ <=> GDP-4-dehydro-6-deoxy-D-mannose + NADH + H+ (R03396, EC 1.1.1.135). Catalysed by GDP-6-deoxy-D-talose 4-dehydrogenase: BM44_3225. Alternatively: GDP-6-deoxy-D-talose + NADP+ <=> GDP-4-dehydro-6-deoxy-D-mannose + NADPH + H+ (R03398, EC 1.1.1.135). Catalysed by GDP-6-deoxy-D-talose 4-dehydrogenase: BM44_3225.

Und-P-alpha-L-Ara4N biosynthesis, UDP-Glc => UDP-L-Ara4FN => Und-P-alpha-L-Ara4N (module M00761, partly present)
Step 1: UDP-glucose => UDP-glucuronate. UDP-glucose + H2O + 2 NAD+ <=> UDP-glucuronate + 2 NADH + 2 H+ (R00286, EC 1.1.1.22). Catalysed by UDPglucose 6-dehydrogenase: BM44_2785.
Step 2: UDP-glucuronate => UDP-L-Ara4O. Reaction R07658. No gene is listed for this step.
Step 3: UDP-L-Ara4O => UDP-L-Ara4N. Reaction R07659. No gene is listed for this step.
Step 4: UDP-L-Ara4N => UDP-L-Ara4FN. Reaction R07660. No gene is listed for this step.
Step 5: UDP-L-Ara4FN => Undecaprenyl phosphate alpha-L-Ara4FN. UDP-L-Ara4FN + di-trans,poly-cis-Undecaprenyl phosphate <=> Undecaprenyl phosphate alpha-L-Ara4FN + UDP (R07661, EC 2.4.2.53). Catalysed by undecaprenyl-phosphate 4-deoxy-4-formamido-L-arabinose transferase: arnC (BM44_1949).
Step 6: Undecaprenyl phosphate alpha-L-Ara4FN => Undecaprenyl phosphate alpha-L-Ara4N. Undecaprenyl phosphate alpha-L-Ara4FN + H2O <=> Undecaprenyl phosphate alpha-L-Ara4N + Formate (R07662, EC 3.5.1.-). Catalysed by undecaprenyl phosphate-alpha-L-ara4FN deformylase: BM44_1946.

Further reactions
* CDP-4-dehydro-6-deoxy-D-glucose => CDP-4-dehydro-3,6-dideoxy-D-glucose. CDP-4-dehydro-3,6-dideoxy-D-glucose + NAD+ + H2O <=> CDP-4-dehydro-6-deoxy-D-glucose + NADH + H+ (R03391, EC 1.17.1.1). Catalysed by CDP-4-dehydro-6-deoxyglucose reductase, E3: BM44_2725.
* CDP-4-dehydro-6-deoxy-D-glucose => CDP-4-dehydro-3,6-dideoxy-D-glucose. CDP-4-dehydro-3,6-dideoxy-D-glucose + NADP+ + H2O <=> CDP-4-dehydro-6-deoxy-D-glucose + NADPH + H+ (R03392, EC 1.17.1.1). Catalysed by CDP-4-dehydro-6-deoxyglucose reductase, E3: BM44_2725.
* dTDP-4-oxo-6-deoxy-D-glucose => dTDP-4-amino-4,6-dideoxy-D-glucose. dTDP-4-amino-4,6-dideoxy-D-glucose + 2-Oxoglutarate <=> dTDP-4-oxo-6-deoxy-D-glucose + L-Glutamate (R02773, EC 2.6.1.33). Catalysed by dTDP-4-amino-4,6-dideoxy-D-glucose transaminase: BM44_262.
* D-Mannose 1-phosphate <=> GDP-mannose. GTP + D-Mannose 1-phosphate <=> Diphosphate + GDP-mannose (R00885, EC 2.7.7.13). Catalysed by mannose-1-phosphate guanylyltransferase / mannose-6-phosphate isomerase: BM44_1052, BM44_3420, BM44_802.
* D-Glucose 1-phosphate <=> UDP-glucose. UTP + D-Glucose 1-phosphate <=> Diphosphate + UDP-glucose (R00289, EC 2.7.7.9). Catalysed by UTP--glucose-1-phosphate uridylyltransferase: galU (BM44_2323), galU (BM44_3215).
* N-Acetyl-alpha-D-glucosamine 1-phosphate => UDP-N-acetyl-alpha-D-glucosamine. UTP + N-Acetyl-alpha-D-glucosamine 1-phosphate <=> Diphosphate + UDP-N-acetyl-alpha-D-glucosamine (R00416, EC 2.7.7.23). Catalysed by bifunctional UDP-N-acetylglucosamine pyrophosphorylase / glucosamine-1-phosphate N-acetyltransferase: glmU (BM44_1006).

Modules complete in this genome
* CMP-KDO biosynthesis, ribulose-5P => CMP-KDO (M00063)
* ADP-LDmanHep biosynthesis, sedoheptulose-7P => ADP-LDmanHep (M00064)
* dTDP-L-Rha biosynthesis, Glc-1P => dTDP-L-Rha (M00793)
* GDP-DDmanHep biosynthesis, sedoheptulose-7P => GDP-DDmanHep (M01028)
* GDP-D-Rha biosynthesis, GDP-Man => GDP-D-Rha (M01018)
* GDP-6-deoxy-Tal biosynthesis, GDP-Man => GDP-6-deoxy-Tal (M01019)
